MapMan bin: RNA processing > spliceosome-mediated pre-mRNA splicing > Exon Junction Complex (EJC) > peripheral components > component *(PYM)
Species: Solanum tuberosum
Database: MapMan bin assignment (Mercator4 v7, UniTato)
Identifier: 15.1.8.2.3
Parent bin: RNA processing > spliceosome-mediated pre-mRNA splicing > Exon Junction Complex (EJC) > peripheral components

Genes assigned to this bin (1):
- Soltu.DM.01G043600
